Selenocysteinyl-tRNA(Sec) biosynthesis in Actinomadura mexicana

Class: Aminoacyl-tRNA biosynthesis. Proteins placed by automatic annotation (unreviewed entries).

Sub-pathway: L-seryl-tRNA(Sec) from L-serine and tRNA(Sec)
Step 1 of 1: serine--tRNA ligase (EC 6.1.1.11). Genes: serS (SAMN06265355_102765, A0A238W6I2)
  tRNA(Ser) + L-serine + ATP = L-seryl-tRNA(Ser) + AMP + diphosphate + H(+) [RHEA:12292]
  tRNA(Sec) + L-serine + ATP = L-seryl-tRNA(Sec) + AMP + diphosphate + H(+) [RHEA:42580]

Sub-pathway: selenocysteinyl-tRNA(Sec) from L-seryl-tRNA(Sec) (bacterial route)
Step 1 of 1: L-seryl-tRNA(Sec) selenium transferase (EC 2.9.1.1). Genes: selA (SAMN06265355_101133, A0A238UMS9)
  L-seryl-tRNA(Sec) + selenophosphate + H(+) = L-selenocysteinyl-tRNA(Sec) + phosphate [RHEA:22728]
